(R)-mevalonate biosynthesis in Natronococcus jeotgali DSM 18795

Class: Metabolic intermediate biosynthesis. Proteins placed by automatic annotation (unreviewed entries).

Sub-pathway: (R)-mevalonate from acetyl-CoA
Step 3 of 3: hydroxymethylglutaryl-CoA reductase (NADPH) (EC 1.1.1.34). Genes: C492_22207 (L9WM42)
  (R)-mevalonate + 2 NADP(+) + CoA = (3S)-3-hydroxy-3-methylglutaryl-CoA + 2 NADPH + 2 H(+) [RHEA:15989]
